EMBL GEMs Leptospira kirschneri serovar Cynopteri str 3522 CT, a genome-scale metabolic model of Leptospira kirschneri serovar Cynopteri str 3522 CT: subsystems with one or two reactions
The model file names no subsystems; reactions are grouped by the subsystem or pathway that their identifiers have in BiGG, VMH, KEGG or MetaCyc, so a group may be only a fragment of its pathway.

1. R Propane 1 2 diol dehydratase
   (R)-Propane-1,2-diol -> H2O + Propanal  (cytosol)
2. Methylmalonate-semialdehyde dehydrogenase (propanol), EC 1.2.1.87
   CoA + NAD+ + Propanal <-> H+ + NADH + Propanoyl-CoA  (cytosol)
Subsystem: 1 2 Propanediol Catabolism

1. 3-oxoadipyl-CoA thiolase, EC 2.3.1.174
   CoA + 3-Oxoadipyl-CoA -> Acetyl-CoA + Succinyl-CoA  (cytosol)
   Genes: WP_004750943.1 or WP_004777504.1
Subsystem: Benzoate degradation

1. Phosphoacetylglucosamine mutase, EC 5.4.2.3
   N-Acetyl-D-glucosamine 6-phosphate <-> N-Acetyl-D-glucosamine 1-phosphate  (cytosol)
Subsystem: Aminosugars metabolism

1. Acetyl-CoA synthase (propionate), EC 6.2.1.17
   ATP + CoA + Propionate (n-C3:0) -> AMP + Propanoyl-CoA + Diphosphate  (cytosol)
   Genes: WP_004776913.1
2. Propionyl-CoA carboxylase, EC 6.4.1.3
   ATP + Bicarbonate + Propanoyl-CoA -> ADP + H+ + (S)-Methylmalonyl-CoA + Phosphate  (cytosol)
   Genes: WP_004766178.1 and WP_016560710.1
Subsystem: Propanoate metabolism

1. Adenylate kinase (Inorganic triphosphate), EC 2.7.4.3
   AMP + Inorganic triphosphate <-> ADP + Diphosphate  (cytosol)
   Genes: WP_078131412.1
2. CTP synthase  NH3, EC 6.3.4.2
   ATP + Ammonium + UTP -> ADP + CTP + 2 H+ + Phosphate  (cytosol)
   Genes: WP_004752572.1
Subsystem: Nucleotide Metabolism

1. Adenylate kinase (d form)
   DAMP + DATP <-> 2 DADP  (cytosol)
   Genes: WP_078131412.1
2. Sulfate adenylyltransferase, EC 2.7.7.4
   ATP + H+ + Sulfate -> Adenosine 5'-phosphosulfate + Diphosphate  (cytosol)
   Genes: WP_004762253.1 and WP_016748320.1
Subsystem: Nucleotides

1. Acetamide transport, extracellular
   Acetamide [extracellular space] <-> Acetamide [cytosol]
Subsystem: Transport of unknown mechanism

1. 4 amino 5 hydroxymethyl 2 methylpyrimidine synthetase
   5-amino-1-(5-phospho-D-ribosyl)imidazole + 2 H+ -> 4-Amino-5-hydroxymethyl-2-methylpyrimidine + Glycolaldehyde + Phosphate  (cytosol)
   Genes: WP_016560896.1
2. Thiaminase, EC 3.5.99.2
   H2O + Thiamin -> 4-Amino-5-hydroxymethyl-2-methylpyrimidine + 4-Methyl-5-(2-hydroxyethyl)-thiazole + H+  (cytosol)
Subsystem: Thiamine metabolism

1. 4 amino 5 hydroxymethyl 2 methylpyrimidine synthetase
   5-amino-1-(5-phospho-D-ribosyl)imidazole + H2O -> 4-Amino-5-hydroxymethyl-2-methylpyrimidine + Glycolaldehyde + 0.5 O2 + Phosphate  (cytosol)
   Genes: WP_016560896.1
2. Biotin synthase, EC 2.8.1.6
   Dethiobiotin + 2 Sulfur -> Biotin + H+ + Hydrogen sulfide  (cytosol)
   Genes: WP_004751969.1
Subsystem: Coenzymes and prosthetic groups

1. Phosphoribosylaminoimidazole carboxylase  ATP dependent
   5-amino-1-(5-phospho-D-ribosyl)imidazole + ATP + CO2 + H2O -> 5-amino-1-(5-phospho-D-ribosyl)imidazole-4-carboxylate + ADP + 2 H+ + Phosphate  (cytosol)
   Genes: WP_004758331.1 and WP_004758376.1
Subsystem: Purine metabolism (De novo)

1. Phosphoribosylaminoimidazole carboxylase, EC 4.1.1.21
   5-amino-1-(5-phospho-D-ribosyl)imidazole + CO2 <-> 5-amino-1-(5-phospho-D-ribosyl)imidazole-4-carboxylate + H+  (cytosol)
Subsystem: IMP Biosynthesis

1. Alcohol dehydrogenase  glycerol  NADP, EC 1.1.1.72
   D-Glyceraldehyde + H+ + NADPH -> Glycerol + NADP+  (cytosol)
   Genes: WP_004777129.1 or WP_004777134.1
2. D-Glyceraldehyde dehydrogenase, EC 1.2.1.3
   D-Glyceraldehyde + H2O + NAD+ -> (R)-Glycerate + 2 H+ + NADH  (cytosol)
   Genes: WP_004754010.1
Subsystem: Glycerolipid metabolism

1. Amidase, EC 3.5.1.4
   H2O + Acetamide -> Acetate + Ammonium  (cytosol)
   Genes: WP_004768499.1
2. Choline dehydrogenase, EC 1.1.1.1
   Choline + NAD+ -> Betaine aldehyde + H+ + NADH  (cytosol)
   Genes: WP_016561076.1
Subsystem: Other Amino Acid Metabolism

1. Adenosine 5'-phosphosulfate reductase;, EC 1.8.4.10
   Adenosine 5'-phosphosulfate + Reduced thioredoxin -> AMP + 2 H+ + Sulfite + Oxidized thioredoxin  (cytosol)
   Genes: WP_004762277.1
Subsystem: Sulfur metabolism

1. Betaine-aldehyde dehydrogenase, EC 1.2.1.8
   Betaine aldehyde + H2O + NAD+ -> Glycine betaine + 2 H+ + NADH  (cytosol)
2. Glycine-cleavage complex, EC 1.4.4.2
   Glycine + H+ + Lipoylprotein -> CO2 + S Aminomethyldihydrolipoylprotein  (cytosol)
Subsystem: Glycine, serine and threonine metabolism

1. Benzoylsuccinyl-CoA thiolase
   CoA + 4 H+ + O-Succinylbenzoyl-CoA <-> Succinyl-CoA + Benzoyl-CoA  (cytosol)
   Genes: WP_004753002.1 and WP_004760776.1
Subsystem: Aromatic Compound degradation

1. Choline sulfate ABC transporter
   ATP [cytosol] + H2O [cytosol] + Choline sulfate [periplasm] -> ADP [cytosol] + H+ [cytosol] + Phosphate [cytosol] + Choline sulfate [cytosol]
Subsystem: Transport, ABC system

1. CHOLINE-SULFATASE-RXN, EC 3.1.6.6
   H2O + Choline sulfate -> Choline + H+ + Sulfate  (cytosol)
   Genes: WP_099046764.1
Subsystem: Alternate Carbon and Nitrogen source, Amines and Polyamines Metabolism

1. DCTP deaminase, EC 3.5.4.13
   CTP + H+ + H2O -> Ammonium + UTP  (cytosol)
   Genes: WP_004756686.1
2. Pyruvate kinase(5), EC 2.7.1.40
   H+ + IDP + Phosphoenolpyruvate -> ITP + Pyruvate  (cytosol)
   Genes: WP_004756489.1
Subsystem: Pyrimidine metabolism

1. Deoxyguanosine kinase, EC 2.7.1.113, 2.7.1.145, 2.7.1.74
   ATP + Deoxyguanosine -> ADP + DGMP + H+  (cytosol)
Subsystem: Purine metabolism

1. GTP cyclohydrolase II
   GTP + 3 H2O -> Formate + 2 H+ + Diphosphate + 2 5 Diamino 6 hydroxy 4 5 phosphoribosylamino pyrimidine  (cytosol)
   Genes: WP_004750307.1
2. Diaminohydroxyphosphoribosylaminopyrimidine deaminase
   H+ + H2O + 2 5 Diamino 6 hydroxy 4 5 phosphoribosylamino pyrimidine -> 5-Amino-6-(5'-phosphoribosylamino)uracil + Ammonium  (cytosol)
   Genes: WP_004763083.1
Subsystem: Riboflavin metabolism

1. Ferredoxin---NADP+ reductase, EC 1.18.1.2
   H+ + NADP+ + 2 Reduced ferredoxin <-> NADPH + 2 Oxidized ferredoxin  (cytosol)
2. Mehler reaction, EC 1.6.3.2
   H+ + NADPH + 0.5 O2 -> H2O + NADP+  (cytosol)
   Genes: WP_004763036.1
Subsystem: Photosynthesis

1. Fumarate reductase / succinate dehydrogenase (irreversible) (periplasmic, membrane potential dissipating)
   Menaquinone 8 [cytosol] + Succinate [cytosol] + 2 H+ [periplasm] -> Fumarate [cytosol] + 2 H+ [cytosol] + Menaquinol 8 [cytosol]
   Genes: WP_004756031.1 and WP_004756088.1 and WP_004766294.1
2. Glycerol-3-phosphate dehydrogenase (FAD), EC 1.1.99.5
   FAD + Glycerol 3-phosphate -> Dihydroxyacetone phosphate + FADH2  (cytosol)
   Genes: WP_004758902.1 or WP_016560474.1
Subsystem: Central Metabolism

1. Galactose 1 phosphate uridylyltransferase, EC 2.7.7.64
   Alpha-D-Galactose 1-phosphate + H+ + UTP <-> Diphosphate + UDPgalactose  (cytosol)
Subsystem: Galactose metabolism

1. Glycine cleavage complex, EC 2.1.2.10
   5,6,7,8-Tetrahydrofolate + S Aminomethyldihydrolipoylprotein -> 5,10-Methylenetetrahydrofolate + Ammonium + Dihydrolipolprotein  (cytosol)
   Genes: WP_004753800.1 or (WP_004753800.1 and WP_004755002.1)
Subsystem: One carbon pool by folate

1. D-glucarate transport via proton symport, reversible
   D-Glucarate [extracellular space] + H+ [extracellular space] <-> D-Glucarate [cytosol] + H+ [cytosol]
Subsystem: Putative Transporters

1. Glutamine synthetase, EC 6.3.1.2
   ATP + L-Glutamate + Ammonium -> ADP + L-Glutamine + H+ + Phosphate  (cytosol)
   Genes: WP_004760800.1
Subsystem: Glutamate metabolism

1. Glycolate oxidase, EC 1.1.3.15
   Glycolate + O2 -> Glyoxylate + Hydrogen peroxide  (cytosol)
   Genes: WP_025175870.1
2. Glyoxylate oxidase
   Glyoxylate + H2O + NAD+ -> 2 H+ + NADH + Oxalate  (cytosol)
   Genes: WP_004754010.1
Subsystem: Glyoxylate and dicarboxylate metabolism

1. Glyoxalase I; Ni-dependent, EC 4.4.1.5
   (R)-S-Lactoylglutathione <-> Reduced glutathione + Methylglyoxal  (cytosol)
Subsystem: Calvin cycle/Pentose phosphate pathway

1. Glutathione peridoxase, EC 1.11.1.9
   2 Reduced glutathione + Hydrogen peroxide -> Oxidized glutathione + 2 H2O  (cytosol)
   Genes: WP_004754405.1 or WP_004756160.1
Subsystem: Glutathione metabolism

1. HCO3 equilibration reaction, EC 4.2.1.1
   CO2 + H2O <-> H+ + Bicarbonate  (cytosol)
   Genes: WP_004752874.1 (can also be spontaneous)
Subsystem: Butanoate metabolism

1. 2-hydroxyhepta-2,4-diene-1,7-dioate isomerase
   2-Hydroxyhepta-2-4-dienedioate <-> 2-Oxohept-3-ene-1,7-dioate  (cytosol)
   Genes: WP_004765974.1
Subsystem: Tyrosine metabolism

1. Hydroxymethylglutaryl-CoA lyase, EC 4.1.3.4
   Hydroxymethylglutaryl CoA -> Acetoacetate + Acetyl-CoA  (cytosol)
   Genes: WP_004758514.1
2. 2C-methyl-D-erythritol 2,4 cyclodiphosphate dehydratase
   2-C-methyl-D-erythritol 2,4-cyclodiphosphate + NADPH -> 1-hydroxy-2-methyl-2-(E)-butenyl 4-diphosphate + H2O + NADP+  (cytosol)
   Genes: WP_004755752.1
Subsystem: Terpenoid backbone biosynthesis

1. Isocitrate dehydrogenase (NAD), EC 1.1.1.41
   Isocitrate + NAD+ <-> 2-Oxoglutarate + CO2 + NADH  (cytosol)
   Genes: WP_004762508.1
Subsystem: Citrate cycle (TCA cycle)

1. LL-diaminopimelate aminotransferase, EC 2.6.1.83
   LL-2,6-Diaminoheptanedioate + 2-Oxoglutarate -> L-Glutamate + H+ + H2O + 2,3,4,5-Tetrahydrodipicolinate  (cytosol)
   Genes: WP_004758566.1
2. Ornithine transacetylase, EC 2.3.1.35
   N2-Acetyl-L-ornithine + L-Glutamate <-> N-Acetyl-L-glutamate + Ornithine  (cytosol)
   Genes: WP_016560776.1 or WP_016748346.1
Subsystem: Amino Acid Metabolism

1. Alpha glucosidase, EC 3.2.1.20
   H2O + Maltose -> 2 D-Glucose  (cytosol)
   Genes: WP_004753511.1
Subsystem: Starch and sucrose metabolism

1. Mannose 1 phosphate guanylyltransferase, EC 2.7.7.13
   GTP + H+ + D-Mannose 1-phosphate -> GDP-D-mannose + Diphosphate  (cytosol)
   Genes: WP_004758405.1
2. D sorbitol dehydrogenase  D fructose producing, EC 1.1.1.15
   NAD+ + D-Sorbitol -> D-Fructose + H+ + NADH  (cytosol)
   Genes: WP_004757066.1
Subsystem: Fructose and mannose metabolism

1. Myo Inositol 1 phosphate synthase, EC 5.5.1.4
   D-Glucose 6-phosphate -> 1D-myo-Inositol 1-phosphate  (cytosol)
Subsystem: Inositol phosphate metabolism

1. NAD kinase  dTTP, EC 2.7.1.23
   DTTP + NAD+ -> DTDP + H+ + NADP+  (cytosol)
2. Phosphoribosylformylglycinamidine synthase, EC 6.3.5.3
   ATP + N2-Formyl-N1-(5-phospho-D-ribosyl)glycinamide + L-Glutamine + H2O -> ADP + 2-(Formamido)-N1-(5-phospho-D-ribosyl)acetamidine + L-Glutamate + 2 H+ + Phosphate  (cytosol)
   Genes: WP_004753198.1 and WP_004753302.1 and WP_004763472.1
Subsystem: Nucleotides and nucleic acids

1. Nicotinate-mononucleotide adenylyltransferase, EC 6.3.5.1
   ATP + Deamino-NAD+ + L-Glutamine + H2O -> AMP + L-Glutamate + H+ + NAD+ + Diphosphate  (cytosol)
   Genes: WP_016561162.1
Subsystem: NAD Metabolism

1. Nucleoside-triphosphatase (ATP), EC 3.6.4.9
   ATP + H2O -> ADP + H+ + Phosphate  (cytosol)
   Genes: WP_004754713.1 or WP_004754850.1 or WP_004758246.1 or WP_016561058.1
2. ATP maintenance requirement, EC 3.6.1.15, 3.6.1.3, 3.6.1.5
   ATP + H2O -> ADP + H+ + Phosphate  (cytosol)
   Genes: none (spontaneous)
Subsystem: Biomass and maintenance functions

1. NTRARz
   Nitrate + Reduced thioredoxin -> H2O + Nitrite + Oxidized thioredoxin  (cytosol)
   Genes: WP_004750304.1
Subsystem: Nitrite metabolism

1. Pyruvate dehydrogenase (lipoamide), EC 1.2.4.1
   H+ + Pyruvate + Lipoamide -> CO2 + S-Acetyldihydrolipoamide  (cytosol)
   Genes: WP_016561171.1
2. Pyruvate dehydrogenase (dihydrolipoamide) reversible, EC 2.3.1.12
   CoA + S-Acetyldihydrolipoamide <-> Acetyl-CoA + Dihydrolipoamide  (cytosol)
Subsystem: Gluconeogenesis

1. Polyphosphate kinase
   ATP + Diphosphate -> ADP + Inorganic triphosphate  (cytosol)
   Genes: WP_004770285.1 or WP_016561057.1
2. Polyphosphate kinase
   ATP + Phosphate -> ADP + Diphosphate  (cytosol)
   Genes: WP_016561057.1
Subsystem: Respiration

1. Pyridoxine oxidase, EC 1.4.3.5
   O2 + Pyridoxine -> Hydrogen peroxide + Pyridoxal  (cytosol)
   Genes: WP_004750417.1 or WP_004755761.1
Subsystem: Vitamin B6 metabolism

1. Pyridoxal oxidase, EC 1.4.3.5
   2 Hydrogen peroxide + Pyridoxamine -> 2 H2O + Ammonium + 0.5 O2 + Pyridoxal  (cytosol)
   Genes: WP_004750417.1
Subsystem: Pyridoxine Metabolism

1. Ribitol transport in via proton symporter
   H+ [extracellular space] + Ribitol [extracellular space] -> H+ [cytosol] + Ribitol [cytosol]
2. Ribitol dehydrogenase, EC 1.1.1.56
   NAD+ + Ribitol <-> H+ + NADH + D-Ribulose  (cytosol)
   Genes: WP_004755953.1
Subsystem: Pentose and glucuronate interconversions

1. D sorbitol transport in via proton symport
   H+ [extracellular space] + D-Sorbitol [extracellular space] -> H+ [cytosol] + D-Sorbitol [cytosol]
Subsystem: Secondary transporters

1. Sucrose-phosphate phosphatase, EC 3.1.3.24
   H2O + Sucrose 6-phosphate -> Phosphate + Sucrose  (cytosol)
   Genes: WP_004756002.1
Subsystem: Glycogen and sucrose metabolism

1. Succinyl-coA reductase (NADPH), EC 1.2.1.76
   H+ + NADPH + Succinyl-CoA <-> CoA + NADP+ + Succinic semialdehyde  (cytosol)
Subsystem: Oxidoreduction of electron transfer metabolites

1. Ferredoxin-sulfite reductase, EC 1.8.7.1
   8 H+ + Sulfite + 6 Reduced ferredoxin -> 3 H2O + Hydrogen sulfide + 6 Oxidized ferredoxin  (cytosol)
   Genes: WP_004751389.1
Subsystem: Sulfur Cysteine and methionine metabolism

1. DTDP-4-dehydrorhamnose reductase, EC 1.1.1.133
   DTDP-L-rhamnose + NADP+ <-> DTDP-4-dehydro-6-deoxy-L-mannose + H+ + NADPH  (cytosol)
   Genes: WP_004777131.1
Subsystem: Lipopolysaccharide biosynthesis

1. Hydrogen peroxide reductase (thioredoxin), EC 1.11.1.16
   Hydrogen peroxide + Reduced thioredoxin -> 2 H2O + Oxidized thioredoxin  (cytosol)
   Genes: (WP_001970524.1 and WP_004753241.1) or (WP_004753241.1 and WP_004758813.1)
Subsystem: Cofactor and Prosthetic Group Metabolism

1. Tryptophan transaminase, EC 2.6.1.27
   2-Oxoglutarate + L-Tryptophan <-> L-Glutamate + Indolepyruvate  (cytosol)
   Genes: WP_004750451.1 or WP_004762433.1 or WP_016560866.1
Subsystem: Tryptophan metabolism

1. UDP-N-acetyl-D-glucosamine 2-epimerase (Hydrolysis), EC 5.1.3.7
   H2O + UDP-N-acetyl-D-glucosamine -> N-Acetyl-D-mannosamine + H+ + UDP  (cytosol)
   Genes: WP_016560372.1
Subsystem: Aminosugar metabolism